Alanine and aspartate metabolism in Leptotrichia buccalis C 1013 b
Subsystem of AGORA2 Leptotrichia buccalis C 1013 b, a genome-scale metabolic model of Leptotrichia buccalis C 1013 b, version 2.01. It holds 7 reactions and 9 genes.
Reactions are grouped by the subsystem they have in other AGORA2 strains.

- L-aspartate + ATP + L-citrulline → AMP + N(omega)-(L-Arginino)succinate + H+ + Diphosphate in the cytoplasm. Argininosuccinate Synthase (EC 6.3.4.5), encoded by 523794.5.431_23.peg.
- N(omega)-(L-Arginino)succinate ⇌ L-arginine + Fumarate in the cytoplasm. Argininosuccinate Lyase (EC 4.3.2.1), encoded by 523794.5.1204_26.peg or 523794.5.1681_25.peg.
- L-aspartate + ATP + Ammonium → AMP + L-asparagine + H+ + Diphosphate in the cytoplasm. asparagine synthetase (EC 6.3.1.1), encoded by 523794.5.1580.peg.
- L-aspartate + H+ → L-alanine + CO2 in the cytoplasm. L-aspartate 4-carboxy-lyase (L-alanine-forming) irreversible, encoded by 523794.5.669.peg.
- L-alanine ⇌ D-alanine in the cytoplasm. Alanine Racemase (EC 5.1.1.1), encoded by 523794.5.1716.peg or 523794.5.1872.peg.
- 2 D-alanine + ATP → ADP + D-Alanyl-D-alanine + H+ + phosphate in the cytoplasm. D-alanine--D-alanine ligase (EC 6.3.2.4), no gene assigned.
- L-aspartate → Fumarate + Ammonium in the cytoplasm. L-aspartase (EC 4.3.1.1), encoded by 523794.5.peg.1381 or 523794.5.peg.860.

Genes: 523794.5.1716.peg, 523794.5.1872.peg, 523794.5.1204_26.peg, 523794.5.1681_25.peg, 523794.5.431_23.peg, 523794.5.1580.peg, 523794.5.669.peg, 523794.5.peg.1381, 523794.5.peg.860